Receptor: TLR2
Organism: Sus scrofa

Ligands in cell-cell communication lists:
- ANXA2 (Annexin A2): listed by ConnectomeDB2025; inferred from the human pair; PMID 26885373
- BGN (Biglycan (Fragments)): listed by ConnectomeDB2025; inferred from the human pair; PMID 16025156
- CCN1: listed by ConnectomeDB2025; inferred from the human pair; PMID 32144270
- DCN (Decorin): listed by ConnectomeDB2025; inferred from the human pair; PMID 22087031
- HMGB1 (High mobility group protein B1): listed by ConnectomeDB2025; inferred from the human pair; PMID 19143470
- HSP90B1 (Endoplasmin): listed by ConnectomeDB2025; inferred from the human pair; PMID 11912201
- LOC102163838: listed by ConnectomeDB2025; inferred from the human pair; PMID 18195069
- PRG4: listed by ConnectomeDB2025; inferred from the human pair; PMID 26643105
- S100A8: listed by ConnectomeDB2025; inferred from the human pair; PMID 26329314
- SFTPA1 (Pulmonary surfactant-associated protein A): listed by ConnectomeDB2025; inferred from the human pair; PMID 11724772
- SFTPD (Pulmonary surfactant-associated protein D): listed by ConnectomeDB2025; inferred from the human pair; PMID 16834340
- VCAN: listed by ConnectomeDB2025; inferred from the human pair; PMID 19122641
- WNT5A: listed by ConnectomeDB2025; inferred from the human pair; PMID 31098409
- ZG16B: listed by ConnectomeDB2025; inferred from the human pair; PMID 20802527